EMBL GEMs Budvicia aquatica DSM 5075 ATCC 35567: Purine and Pyrimidine Biosynthesis
Organism: Budvicia aquatica DSM 5075 ATCC 35567
23 reactions and 26 genes.
The model file names no subsystems; reactions are grouped by the subsystem or pathway that their identifiers have in BiGG, VMH, KEGG or MetaCyc, so a group may be only a fragment of its pathway.

1. Phosphoribosylaminoimidazole carboxylase (mutase rxn), EC 5.4.99.18
   5-amino-1-(5-phospho-D-ribosyl)imidazole-4-carboxylate <=> 5-phosphoribosyl-5-carboxyaminoimidazole  (cytosol)
   Genes: WP_029095506.1 or WP_051323208.1

2. Aspartate carbamoyltransferase, EC 2.1.3.2
   L-Aspartate + Carbamoyl phosphate => N-Carbamoyl-L-aspartate + H+ + Phosphate  (cytosol)
   Genes: WP_036015673.1

3. Dihydroorotase, EC 3.5.2.3
   (S)-Dihydroorotate + H2O <=> N-Carbamoyl-L-aspartate + H+  (cytosol)
   Genes: WP_029094427.1 or WP_029095331.1 or WP_029096705.1

4. CTP synthase (glutamine), EC 6.3.4.2
   ATP + L-Glutamine + H2O + UTP => ADP + CTP + L-Glutamate + 2 H+ + Phosphate  (cytosol)
   Genes: WP_029096600.1

5. Dihydoorotic acid dehydrogenase (quinone8)
   (S)-Dihydroorotate + Ubiquinone-8 => Orotate + Ubiquinol-8  (cytosol)
   Genes: WP_029093506.1

6. Orotate phosphoribosyltransferase, EC 2.4.2.10
   Orotidine 5'-phosphate + Diphosphate <=> Orotate + 5-Phospho-alpha-D-ribose 1-diphosphate  (cytosol)
   Genes: WP_029093705.1

7. Glutamine phosphoribosyldiphosphate amidotransferase, EC 2.4.2.14
   L-Glutamine + H2O + 5-Phospho-alpha-D-ribose 1-diphosphate => L-Glutamate + Diphosphate + 5-Phospho-beta-D-ribosylamine  (cytosol)
   Genes: WP_029094952.1

8. Phosphoribosylglycinamide synthase, EC 6.3.4.13
   ATP + Glycine + 5-Phospho-beta-D-ribosylamine <=> ADP + N1-(5-Phospho-D-ribosyl)glycinamide + H+ + Phosphate  (cytosol)
   Genes: WP_029095649.1

9. Phosphoribosylglycinamide formyltransferase, EC 2.1.2.2
   10-Formyltetrahydrofolate + N1-(5-Phospho-D-ribosyl)glycinamide <=> N2-Formyl-N1-(5-phospho-D-ribosyl)glycinamide + H+ + 5,6,7,8-Tetrahydrofolate  (cytosol)
   Genes: WP_029096803.1

10. Phosphoribosylformylglycinamidine synthase, EC 6.3.5.3
   ATP + N2-Formyl-N1-(5-phospho-D-ribosyl)glycinamide + L-Glutamine + H2O => ADP + 2-(Formamido)-N1-(5-phospho-D-ribosyl)acetamidine + L-Glutamate + H+ + Phosphate  (cytosol)
   Genes: WP_029096906.1

11. Phosphoribosylaminoimidazole synthase, EC 6.3.3.1
   ATP + 2-(Formamido)-N1-(5-phospho-D-ribosyl)acetamidine => ADP + 5-amino-1-(5-phospho-D-ribosyl)imidazole + 2 H+ + Phosphate  (cytosol)
   Genes: WP_029096802.1

12. Phosphoribosylaminoimidazole carboxylase, EC 6.3.4.18
   5-amino-1-(5-phospho-D-ribosyl)imidazole + ATP + Bicarbonate => 5-phosphoribosyl-5-carboxyaminoimidazole + ADP + H+ + Phosphate  (cytosol)
   Genes: WP_029095507.1 or WP_051323208.1

13. Phosphoribosylaminoimidazolecarboxamide formyltransferase, EC 2.1.2.3
   10-Formyltetrahydrofolate + 5-Amino-1-(5-Phospho-D-ribosyl)imidazole-4-carboxamide <=> 5-Formamido-1-(5-phospho-D-ribosyl)imidazole-4-carboxamide + 5,6,7,8-Tetrahydrofolate  (cytosol)
   Genes: WP_029095648.1

14. IMP cyclohydrolase, EC 3.5.4.10
   H2O + IMP <=> 5-Formamido-1-(5-phospho-D-ribosyl)imidazole-4-carboxamide  (cytosol)
   Genes: WP_029095648.1

15. Dihydroorotic acid (menaquinone-8)
   (S)-Dihydroorotate + Menaquinone 8 => Menaquinol 8 + Orotate  (cytosol)
   Genes: WP_029093506.1

16. Orotidine-5'-phosphate decarboxylase, EC 4.1.1.23
   H+ + Orotidine 5'-phosphate => CO2 + UMP  (cytosol)
   Genes: WP_029095046.1

17. Phosphoribosylaminoimidazolesuccinocarboxamide synthase, EC 6.3.2.6
   5-amino-1-(5-phospho-D-ribosyl)imidazole-4-carboxylate + L-Aspartate + ATP => (S)-2-[5-Amino-1-(5-phospho-D-ribosyl)imidazole-4-carboxamido]succinate + ADP + H+ + Phosphate  (cytosol)
   Genes: WP_029095341.1 or WP_029096788.1

18. Adenylosuccinate lyase, EC 4.3.2.2
   (S)-2-[5-Amino-1-(5-phospho-D-ribosyl)imidazole-4-carboxamido]succinate <=> 5-Amino-1-(5-Phospho-D-ribosyl)imidazole-4-carboxamide + Fumarate  (cytosol)
   Genes: WP_029094548.1 or WP_029095535.1 or WP_071605922.1

19. Adenylsuccinate lyase, EC 4.3.2.2
   N6-(1,2-Dicarboxyethyl)-AMP <=> AMP + Fumarate  (cytosol)
   Genes: WP_029094548.1 or WP_029095535.1 or WP_071605922.1

20. Adenylosuccinate synthase, EC 6.3.4.4
   L-Aspartate + GTP + IMP => N6-(1,2-Dicarboxyethyl)-AMP + GDP + 2 H+ + Phosphate  (cytosol)
   Genes: WP_029094323.1

21. GMP reductase, EC 1.7.1.7
   GMP + 2 H+ + Nicotinamide adenine dinucleotide phosphate - reduced => IMP + Nicotinamide adenine dinucleotide phosphate + Ammonium  (cytosol)
   Genes: WP_029093139.1

22. IMP dehydrogenase, EC 1.1.1.205
   H2O + IMP + Nicotinamide adenine dinucleotide => H+ + Nicotinamide adenine dinucleotide - reduced + Xanthosine 5'-phosphate  (cytosol)
   Genes: WP_029096864.1

23. GMP synthase, EC 6.3.5.2
   ATP + L-Glutamine + H2O + Xanthosine 5'-phosphate => AMP + L-Glutamate + GMP + 2 H+ + Diphosphate  (cytosol)
   Genes: WP_029096863.1